Integrated stress response (ISR) signaling pathway - Mycolicibacterium gilvum PYR-GCK
KEGG pathway mgi04156
Organism: Mycolicibacterium gilvum PYR-GCK (Prokaryotes > Bacteria > Actinomycetota > Mycolicibacterium)
Genes are placed on KEGG's reference pathway by orthology. The organism may not use every step.
Class: Cellular Processes > Cell growth and death

Genes
- Mflv_4650: heat shock protein Hsp90 [K04079]
- Mflv_R0033: tRNA-Met [K14230]
- Mflv_R0051: tRNA-Met [K14230]
- Mflv_R0053: tRNA-Met [K14230]
- Mflv_0260: chaperone protein DnaK [K04043]
- Mflv_0141: chaperonin GroEL [K04077; EC 5.6.1.7]
- Mflv_4924: chaperonin GroEL [K04077; EC 5.6.1.7]
